Organism: Agelaius phoeniceus. Proteins placed by automatic annotation (unreviewed entries).

Sub-pathway: L-homocysteine from S-adenosyl-L-homocysteine
Step 1 of 1: adenosylhomocysteinase (EC 3.13.2.1). Genes: Ahcyl2 (AGEPHO_R06966, A0A7K7KBN1), Ahcyb (AGEPHO_R11333, A0A7K7KCX2), Ahcyl1 (AGEPHO_R08358, A0A7K7KEF5)
  S-adenosyl-L-homocysteine + H2O = L-homocysteine + adenosine [RHEA:21708]

Pathway: L-homocysteine biosynthesis (amino-acid biosynthesis) in Agelaius phoeniceus.
